MapMan bin: RNA processing > RNA modification > tRNA methylation > tRNA uridine-methyltransferase (TRM2)
Species: Acer truncatum
Database: MapMan bin assignment (PLAZA 5.0)
Identifier: 16.5.7.7
Parent bin: RNA processing > RNA modification > tRNA methylation

Genes assigned to this bin (3):
- Atru.chr3.3638
- Atru.chr3.3639
- Atru.chr1.3604
